Isopentenyl diphosphate biosynthesis via DXP pathway in Alloalcanivorax dieselolei B5

Class: Isoprenoid biosynthesis. Proteins placed by automatic annotation (unreviewed entries).

Sub-pathway: isopentenyl diphosphate from 1-deoxy-D-xylulose 5-phosphate
Step 1 of 6: 1-deoxy-D-xylulose-5-phosphate reductoisomerase (EC 1.1.1.267). Genes: dxr (B5T_01927, K0CEV2)
  2-C-methyl-D-erythritol 4-phosphate + NADP(+) = 1-deoxy-D-xylulose 5-phosphate + NADPH + H(+) [RHEA:13717]
Step 2 of 6: 2-C-methyl-D-erythritol 4-phosphate cytidylyltransferase (EC 2.7.7.60). Genes: ispD (B5T_01945, K0C9L6)
  2-C-methyl-D-erythritol 4-phosphate + CTP + H(+) = 4-CDP-2-C-methyl-D-erythritol + diphosphate [RHEA:13429]
Step 3 of 6: 4-(cytidine 5'-diphospho)-2-C-methyl-D-erythritol kinase (EC 2.7.1.148). Genes: ispE (B5T_03629, K0CE50)
  4-CDP-2-C-methyl-D-erythritol + ATP = 4-CDP-2-C-methyl-D-erythritol 2-phosphate + ADP + H(+) [RHEA:18437]
Step 4 of 6: 2-C-methyl-D-erythritol 2,4-cyclodiphosphate synthase (EC 4.6.1.12). Genes: ispF (B5T_01946, K0CCJ3)
  4-CDP-2-C-methyl-D-erythritol 2-phosphate = 2-C-methyl-D-erythritol 2,4-cyclic diphosphate + CMP [RHEA:23864]
Step 5 of 6: (E)-4-hydroxy-3-methylbut-2-enyl-diphosphate synthase (flavodoxin) (EC 1.17.7.3). Genes: ispG (B5T_01194, K0CCN3)
  (2E)-4-hydroxy-3-methylbut-2-enyl diphosphate + oxidized [flavodoxin] + H2O + 2 H(+) = 2-C-methyl-D-erythritol 2,4-cyclic diphosphate + reduced [flavodoxin] [RHEA:43604]
Step 6 of 6: 4-hydroxy-3-methylbut-2-enyl diphosphate reductase (EC 1.17.7.4). Genes: lytB (B5T_03719, K0CJP8)
  dimethylallyl diphosphate + 2 oxidized [2Fe-2S]-[ferredoxin] + H2O = (2E)-4-hydroxy-3-methylbut-2-enyl diphosphate + 2 reduced [2Fe-2S]-[ferredoxin] + 2 H(+) [RHEA:24825]
  isopentenyl diphosphate + 2 oxidized [2Fe-2S]-[ferredoxin] + H2O = (2E)-4-hydroxy-3-methylbut-2-enyl diphosphate + 2 reduced [2Fe-2S]-[ferredoxin] + 2 H(+) [RHEA:24488]
